Polycomb repressive complex - Olea europaea var. sylvestris (wild olive)
KEGG pathway oeu03083
Organism: Olea europaea var. sylvestris (wild olive) (Eukaryotes > Plants > Eudicots > Olive family)
Genes are placed on KEGG's reference pathway by orthology. The organism may not use every step.
Class: Genetic Information Processing > Chromosome

Genes:
- 111377026: histone-lysine N-methyltransferase EZA1-like isoform X1 [K11430; EC 2.1.1.356]
- 111411753: histone-lysine N-methyltransferase EZA1-like isoform X1 [K11430; EC 2.1.1.356]
- 111401552: WD-40 repeat-containing protein MSI4-like isoform X1 [K10752]
- 111365635: WD-40 repeat-containing protein MSI4-like [K10752]
- 111410453: WD-40 repeat-containing protein MSI1-like [K10752]
- 111409779: WD-40 repeat-containing protein MSI1-like [K10752]
- 111367694: WD-40 repeat-containing protein MSI4-like isoform X1 [K10752]
- 111367695: WD-40 repeat-containing protein MSI4-like isoform X1 [K10752]
- 111410747: WD-40 repeat-containing protein MSI1-like [K10752]
- 111383614: WD-40 repeat-containing protein MSI1 [K10752]
- 111410521: WD-40 repeat-containing protein MSI2-like [K10752]
- 111385666: WD-40 repeat-containing protein MSI1-like [K10752]
- 111377594: WD-40 repeat-containing protein MSI4-like [K10752]
- 111399622: probable UDP-N-acetylglucosamine--peptide N-acetylglucosaminyltransferase SPINDLY [K09667; EC 2.4.1.255]
- 111404042: probable UDP-N-acetylglucosamine--peptide N-acetylglucosaminyltransferase SPINDLY isoform X1 [K09667; EC 2.4.1.255]
- 111403061: probable UDP-N-acetylglucosamine--peptide N-acetylglucosaminyltransferase SEC [K09667; EC 2.4.1.255]
- 111371089: probable UDP-N-acetylglucosamine--peptide N-acetylglucosaminyltransferase SEC [K09667; EC 2.4.1.255]
- 111383520: putative E3 ubiquitin-protein ligase RING1a [K10695; EC 2.3.2.27]
- 111396071: putative E3 ubiquitin-protein ligase RING1a [K10695; EC 2.3.2.27]
- 111401976: ubiquitin-conjugating enzyme E2 28-like [K06689; EC 2.3.2.23]
- 111391945: SUMO-conjugating enzyme UBC9-like [K06689; EC 2.3.2.23]
- 111395483: ubiquitin-conjugating enzyme E2 5B-like [K06689; EC 2.3.2.23]
- 111410382: ubiquitin-conjugating enzyme E2 28-like [K06689; EC 2.3.2.23]
- 111377082: ubiquitin-conjugating enzyme E2-17 kDa-like isoform X1 [K06689; EC 2.3.2.23]
- 111377186: ubiquitin-conjugating enzyme E2-17 kDa-like [K06689; EC 2.3.2.23]
- 111405611: ubiquitin-conjugating enzyme E2 28-like [K06689; EC 2.3.2.23]
- 111381750: ubiquitin-conjugating enzyme E2 28-like isoform X1 [K06689; EC 2.3.2.23]
- 111411706: ubiquitin-conjugating enzyme E2 28-like isoform X1 [K06689; EC 2.3.2.23]
- 111403021: ubiquitin-conjugating enzyme E2-17 kDa [K06689; EC 2.3.2.23]
- 111376473: ubiquitin-conjugating enzyme E2 5A-like isoform X1 [K06689; EC 2.3.2.23]
- 111387651: ubiquitin-conjugating enzyme E2 28 isoform X1 [K06689; EC 2.3.2.23]
- 111385884: ubiquitin-conjugating enzyme E2 10-like [K06689; EC 2.3.2.23]
- 111386252: ubiquitin-conjugating enzyme E2-17 kDa-like [K06689; EC 2.3.2.23]
- 111396547: ubiquitin-conjugating enzyme E2 10-like [K06689; EC 2.3.2.23]
- 111376528: ubiquitin-conjugating enzyme E2-17 kDa-like [K06689; EC 2.3.2.23]
- 111409955: ubiquitin-conjugating enzyme E2 28-like [K06689; EC 2.3.2.23]
- 111390634: ubiquitin carboxyl-terminal hydrolase 2-like isoform X1 [K11844; EC 3.4.19.12]
- 111393627: ubiquitin carboxyl-terminal hydrolase 2-like [K11844; EC 3.4.19.12]
- 111379655: SKP1-like protein 1A [K03094]
- 111406480: SKP1-like protein 1A [K03094]
- 111380818: SKP1-like protein 1A [K03094]
- 111410053: SKP1-like protein 1A [K03094]
- 111410055: SKP1-like protein 1A isoform X1 [K03094]
- 111376673: SKP1-like protein 1A [K03094]
- 111393806: SKP1-like protein 4 [K03094]
- 111394439: SKP1-like protein 1A [K03094]
- 111394441: SKP1-like protein 1A [K03094]
- 111368384: SKP1-like protein 1A [K03094]
- 111368385: SKP1-like protein 1A [K03094]
- 111410953: SKP1-like protein 11 [K03094]
- 111388409: SKP1-like protein 1A [K03094]
- 111403071: SKP1-like protein 4 [K03094]
- 111403081: SKP1-like protein 4 [K03094]
- 111368483: SKP1-like protein 1A [K03094]
- 111412185: SKP1-like protein 1A isoform X1 [K03094]
- 111412188: SKP1-like protein 1A isoform X1 [K03094]
- 111381045: SKP1-like protein 1A [K03094]
- 111373491: ubiquitin carboxyl-terminal hydrolase 12-like [K11838; EC 3.4.19.12]
- 111399763: ubiquitin carboxyl-terminal hydrolase 12-like isoform X1 [K11838; EC 3.4.19.12]
- 111406671: ubiquitin carboxyl-terminal hydrolase 12-like [K11838; EC 3.4.19.12]
- 111406672: ubiquitin carboxyl-terminal hydrolase 12-like [K11838; EC 3.4.19.12]
- 111383921: ubiquitin carboxyl-terminal hydrolase 12-like [K11838; EC 3.4.19.12]
- 111375043: ubiquitin carboxyl-terminal hydrolase 12-like [K11838; EC 3.4.19.12]
- 111399993: ubiquitin carboxyl-terminal hydrolase 12-like [K11838; EC 3.4.19.12]
- 111367239: ubiquitin carboxyl-terminal hydrolase 12-like isoform X1 [K11838; EC 3.4.19.12]
- 111378798: ubiquitin carboxyl-terminal hydrolase 12-like isoform X1 [K11838; EC 3.4.19.12]
- 111366300: ubiquitin carboxyl-terminal hydrolase 12-like isoform X1 [K11838; EC 3.4.19.12]
- 111393137: casein kinase II subunit beta-2-like [K03115]
- 111377751: casein kinase II subunit beta-2-like isoform X1 [K03115]
- 111383308: casein kinase II subunit beta-1-like [K03115]
- 111410898: casein kinase II subunit beta-1-like isoform X1 [K03115]
- 111376185: casein kinase II subunit beta-1-like isoform X1 [K03115]
- 111378471: casein kinase II subunit beta-1-like [K03115]
- 111383290: casein kinase II subunit beta-2 [K03115]
- 111395948: protein TRANSPARENT TESTA GLABRA 1 [K11805]
- 111386592: WD repeat-containing protein LWD1-like [K11805]
- 111403998: uncharacterized protein LOC111403998 isoform X1 [K14827]
- 111372289: histone acetyltransferase HAC1-like isoform X1 [K04498; EC 2.3.1.48]
- 111390337: histone acetyltransferase HAC1-like isoform X1 [K04498; EC 2.3.1.48]
- 111380495: histone acetyltransferase HAC12-like isoform X1 [K04498; EC 2.3.1.48]
- 111402076: histone acetyltransferase HAC1-like isoform X1 [K04498; EC 2.3.1.48]
- 111370374: histone acetyltransferase HAC1-like isoform X1 [K04498; EC 2.3.1.48]
- 111400203: histone acetyltransferase HAC12-like [K04498; EC 2.3.1.48]
- 111391196: transcription factor-like protein DPB isoform X1 [K04683]
- 111399555: transcription factor-like protein DPB isoform X1 [K04683]
- 111399556: transcription factor-like protein DPB isoform X1 [K04683]
- 111379167: transcription factor-like protein DPB [K04683]
- 111380422: COMPASS-like H3K4 histone methylase component WDR5A [K14963]
- 111409001: COMPASS-like H3K4 histone methylase component WDR5A [K14963]
- 111397233: COMPASS-like H3K4 histone methylase component WDR5A [K14963]
- 111403505: histone deacetylase 9 isoform X1 [K06067; EC 3.5.1.98]
- 111366506: histone deacetylase 19-like [K06067; EC 3.5.1.98]
- 111375748: histone deacetylase 19-like isoform X1 [K06067; EC 3.5.1.98]
- 111393258: histone deacetylase 19-like [K06067; EC 3.5.1.98]
- 111401115: histone deacetylase 19-like [K06067; EC 3.5.1.98]
- 111402221: histone deacetylase 6-like [K06067; EC 3.5.1.98]
